A KEGG organism pathway
Organism: Parus major (Great Tit) (Eukaryotes > Animals > Birds > Passeriformes)
Projected from a reference pathway through KEGG orthologs, so not all of it need apply to this organism.

## Reactions
* 1D-myo-Inositol 3-phosphate => myo-Inositol. 1D-myo-Inositol 3-phosphate + H2O <=> myo-Inositol + Orthophosphate (R01187, EC 3.1.3.25). Catalysed by myo-inositol-1(or 4)-monophosphatase: IMPA2 (107199751), IMPA1 (107200882).
* 1-Phosphatidyl-D-myo-inositol => 1,2-Diacyl-sn-glycerol + Inositol 1-phosphate. 1-Phosphatidyl-D-myo-inositol + H2O <=> Inositol 1-phosphate + 1,2-Diacyl-sn-glycerol (R03332, EC 3.1.4.11). Catalysed by phosphatidylinositol phospholipase C, gamma-1: 107200506, PLCG1 (107213300); phosphatidylinositol phospholipase C, delta: PLCD1 (107200537), PLCD4 (107207601), PLCD3 (107215288); phosphatidylinositol phospholipase C, beta: PLCB1 (107201330), PLCB4 (107201331), PLCB2 (107205812); phosphatidylinositol phospholipase C, gamma-2: PLCG2 (107209788); phosphatidylinositol phospholipase C, epsilon: PLCE1 (107206711).
* Inositol 1-phosphate => myo-Inositol. Inositol 1-phosphate + H2O <=> myo-Inositol + Orthophosphate (R01185, EC 3.1.3.25). Catalysed by myo-inositol-1(or 4)-monophosphatase: IMPA2, IMPA1.
* 1,2-Diacyl-sn-glycerol => Phosphatidate. ATP + 1,2-Diacyl-sn-glycerol <=> ADP + Phosphatidate (R02240, EC 2.7.1.107). Catalysed by diacylglycerol kinase (ATP): DGKB (107200604), DGKK (107203924), DGKI (107204666), DGKZ (107206087), DGKH (107206861), DGKD (107208665), 107209031, DGKE (107212397), DGKQ (107215855).
* Phosphatidate => CDP-diacylglycerol. CTP + Phosphatidate <=> Diphosphate + CDP-diacylglycerol (R01799, EC 2.7.7.41). Catalysed by phosphatidate cytidylyltransferase: CDS1 (107202718), CDS2 (107213950).
* 1-Phosphatidyl-D-myo-inositol => 1-Phosphatidyl-1D-myo-inositol 4-phosphate. ATP + 1-Phosphatidyl-D-myo-inositol <=> ADP + 1-Phosphatidyl-1D-myo-inositol 4-phosphate (R03361, EC 2.7.1.67). Catalysed by phosphatidylinositol 4-kinase A: PI4KA (107211581); phosphatidylinositol 4-kinase type 2: PI4K2B (107202970), PI4K2A (107206695); phosphatidylinositol 4-kinase B: 107199240.
* 1-Phosphatidyl-1D-myo-inositol 4-phosphate => 1-Phosphatidyl-D-myo-inositol 4,5-bisphosphate. ATP + 1-Phosphatidyl-1D-myo-inositol 4-phosphate <=> ADP + 1-Phosphatidyl-D-myo-inositol 4,5-bisphosphate (R03469, EC 2.7.1.68). Catalysed by 1-phosphatidylinositol-4-phosphate 5-kinase: PIP5K1C (107215403), PIP5K1B (107216369).
* 1-Phosphatidyl-D-myo-inositol 4,5-bisphosphate => D-myo-Inositol 1,4,5-trisphosphate + 1,2-Diacyl-sn-glycerol. 1-Phosphatidyl-D-myo-inositol 4,5-bisphosphate + H2O <=> D-myo-Inositol 1,4,5-trisphosphate + 1,2-Diacyl-sn-glycerol (R03435, EC 3.1.4.11). Catalysed by phosphatidylinositol phospholipase C, gamma-1: 107200506, PLCG1; phosphatidylinositol phospholipase C, delta: PLCD1, PLCD4, PLCD3; phosphatidylinositol phospholipase C, beta: PLCB1, PLCB4, PLCB2; phosphatidylinositol phospholipase C, gamma-2: PLCG2; phosphatidylinositol phospholipase C, epsilon: PLCE1.
* D-myo-Inositol 1,4,5-trisphosphate => 1D-myo-Inositol 1,4-bisphosphate. D-myo-Inositol 1,4,5-trisphosphate + H2O <=> 1D-myo-Inositol 1,4-bisphosphate + Orthophosphate (R03394, EC 3.1.3.56). Catalysed by inositol polyphosphate 5-phosphatase INPP5A: INPP5A (107206908).
* myo-Inositol 4-phosphate => myo-Inositol. myo-Inositol 4-phosphate + H2O <=> myo-Inositol + Orthophosphate (R01186, EC 3.1.3.25). Catalysed by myo-inositol-1(or 4)-monophosphatase: IMPA2, IMPA1.
* D-myo-Inositol 1,4,5-trisphosphate => 1D-myo-Inositol 1,3,4,5-tetrakisphosphate. ATP + D-myo-Inositol 1,4,5-trisphosphate <=> ADP + 1D-myo-Inositol 1,3,4,5-tetrakisphosphate (R03433, EC 2.7.1.127). Catalysed by 1D-myo-inositol-triphosphate 3-kinase: ITPKB (107202360), ITPKA (107205795).
* 1D-myo-Inositol 1,3,4,5-tetrakisphosphate => 1D-myo-Inositol 1,3,4-trisphosphate. 1D-myo-Inositol 1,3,4,5-tetrakisphosphate + H2O <=> 1D-myo-Inositol 1,3,4-trisphosphate + Orthophosphate (R03430, EC 3.1.3.56). Catalysed by inositol polyphosphate 5-phosphatase INPP5A: INPP5A.
* 1D-myo-Inositol 1,3,4-trisphosphate => 1D-myo-Inositol 1,3,4,6-tetrakisphosphate. ATP + 1D-myo-Inositol 1,3,4-trisphosphate <=> ADP + 1D-myo-Inositol 1,3,4,6-tetrakisphosphate (R03429, EC 2.7.1.159). Catalysed by inositol-1,3,4-trisphosphate 5/6-kinase / inositol-tetrakisphosphate 1-kinase: ITPK1 (107205493).
* 1D-myo-Inositol 1,3,4,6-tetrakisphosphate => 1D-myo-Inositol 1,3,4,5,6-pentakisphosphate. ATP + 1D-myo-Inositol 1,3,4,6-tetrakisphosphate <=> ADP + 1D-myo-Inositol 1,3,4,5,6-pentakisphosphate (R03478, EC 2.7.1.140). Catalysed by inositol-polyphosphate multikinase: IPMK (107215911).
* 1D-myo-Inositol 1,3,4,5,6-pentakisphosphate => Phytic acid. Phytic acid + ADP <=> 1D-myo-Inositol 1,3,4,5,6-pentakisphosphate + ATP (R05202, EC 2.7.1.158). Catalysed by inositol-pentakisphosphate 2-kinase: IPPK (107210141).
* Phytic acid => 1-Diphosinositol pentakisphosphate. ATP + Phytic acid <=> ADP + 1-Diphosinositol pentakisphosphate (R05799, EC 2.7.4.24). Catalysed by inositol-hexakisphosphate/diphosphoinositol-pentakisphosphate 1-kinase: PPIP5K1 (107209309), PPIP5K2 (107215967).
* 1-Diphosinositol pentakisphosphate => 1D-myo-Inositol 1,5-bis(diphosphate) 2,3,4,6-tetrakisphosphate. ATP + 1-Diphosinositol pentakisphosphate <=> ADP + 1D-myo-Inositol 1,5-bis(diphosphate) 2,3,4,6-tetrakisphosphate (R10548, EC 2.7.4.21). Catalysed by inositol-hexakisphosphate 5-kinase: IP6K2 (107210392), IP6K1 (107210400), IP6K3 (107214713).
* Phytic acid => 5-PP-InsP5. ATP + Phytic acid <=> ADP + 5-PP-InsP5 (R09087, EC 2.7.4.21). Catalysed by inositol-hexakisphosphate 5-kinase: IP6K2, IP6K1, IP6K3.
* 5-PP-InsP5 => 1D-myo-Inositol 1,5-bis(diphosphate) 2,3,4,6-tetrakisphosphate. ATP + 5-PP-InsP5 <=> ADP + 1D-myo-Inositol 1,5-bis(diphosphate) 2,3,4,6-tetrakisphosphate (R08964, EC 2.7.4.24). Catalysed by inositol-hexakisphosphate/diphosphoinositol-pentakisphosphate 1-kinase: PPIP5K1, PPIP5K2.
* 1D-myo-Inositol 1,3,4-trisphosphate => D-myo-Inositol 1,3-bisphosphate. 1D-myo-Inositol 1,3,4-trisphosphate + H2O <=> D-myo-Inositol 1,3-bisphosphate + Orthophosphate (R10950, EC 3.1.3.66). Catalysed by inositol polyphosphate-4-phosphatase: INPP4A (107202431), INPP4B (107203153).
* D-myo-Inositol 1,3-bisphosphate => Inositol 1-phosphate. D-myo-Inositol 1,3-bisphosphate + H2O <=> Inositol 1-phosphate + Orthophosphate (R03330, EC 3.1.3.64). Catalysed by myotubularin: MTM1 (107203729).
* 1D-myo-Inositol 1,3,4,5-tetrakisphosphate => 1D-myo-Inositol 1,3,4,5,6-pentakisphosphate. ATP + 1D-myo-Inositol 1,3,4,5-tetrakisphosphate <=> ADP + 1D-myo-Inositol 1,3,4,5,6-pentakisphosphate (R10953, EC 2.7.1.151). Catalysed by inositol-polyphosphate multikinase: IPMK.
* D-myo-Inositol 1,4,5-trisphosphate => 1D-myo-Inositol 1,4,5,6-tetrakisphosphate. ATP + D-myo-Inositol 1,4,5-trisphosphate <=> ADP + 1D-myo-Inositol 1,4,5,6-tetrakisphosphate (R05800, EC 2.7.1.151). Catalysed by inositol-polyphosphate multikinase: IPMK.
* 1D-myo-Inositol 1,4,5,6-tetrakisphosphate => 1D-myo-Inositol 1,3,4,5,6-pentakisphosphate. ATP + 1D-myo-Inositol 1,4,5,6-tetrakisphosphate <=> ADP + 1D-myo-Inositol 1,3,4,5,6-pentakisphosphate (R05801, EC 2.7.1.151). Catalysed by inositol-polyphosphate multikinase: IPMK.
* 1-Phosphatidyl-D-myo-inositol 4,5-bisphosphate => 1-Phosphatidyl-1D-myo-inositol 4-phosphate. 1-Phosphatidyl-D-myo-inositol 4,5-bisphosphate + H2O <=> 1-Phosphatidyl-1D-myo-inositol 4-phosphate + Orthophosphate (R04404, EC 3.1.3.36). Catalysed by inositol polyphosphate 5-phosphatase INPP5B/F: OCRL (107204051), INPP5B (107214255); inositol polyphosphate 5-phosphatase INPP5E: INPP5E (107212181); synaptojanin: SYNJ2 (107201794), SYNJ1 (107213432).
* 1-Phosphatidyl-1D-myo-inositol 4-phosphate => 1-Phosphatidyl-1D-myo-inositol 3,4-bisphosphate. ATP + 1-Phosphatidyl-1D-myo-inositol 4-phosphate <=> ADP + 1-Phosphatidyl-1D-myo-inositol 3,4-bisphosphate (R05795, EC 2.7.1.154). Catalysed by phosphatidylinositol-4-phosphate 3-kinase: PIK3C2G (107205187), PIK3C2A (107205946), PIK3C2B (107214772); phosphoinositide-3-kinase regulatory subunit alpha/beta/delta: 107208273, PIK3R2 (107215603), PIK3R1 (107216262).
* 1-Phosphatidyl-1D-myo-inositol 3,4-bisphosphate => 1-Phosphatidyl-1D-myo-inositol 3-phosphate. D-myo-Inositol 3,4-bisphosphate + H2O <=> 1D-myo-Inositol 3-phosphate + Orthophosphate (R04372, EC 3.1.3.66). Catalysed by inositol polyphosphate-4-phosphatase: INPP4A, INPP4B.
* 1-Phosphatidyl-1D-myo-inositol 3-phosphate => 1-Phosphatidyl-D-myo-inositol. 1-Phosphatidyl-1D-myo-inositol 3-phosphate + H2O <=> 1-Phosphatidyl-D-myo-inositol + Orthophosphate (R03363, EC 3.1.3.64, 3.1.3.67). Catalysed by myotubularin: MTM1; phosphatidylinositol-3,4,5-trisphosphate 3-phosphatase and dual-specificity protein phosphatase PTEN: PTEN (107206954).
* 1-Phosphatidyl-D-myo-inositol => 1-Phosphatidyl-1D-myo-inositol 3-phosphate. ATP + 1-Phosphatidyl-D-myo-inositol <=> ADP + 1-Phosphatidyl-1D-myo-inositol 3-phosphate (R03362, EC 2.7.1.137, 2.7.1.154). Catalysed by phosphatidylinositol 3-kinase: PIK3C3 (107216245); phosphatidylinositol-4-phosphate 3-kinase: PIK3C2G, PIK3C2A, PIK3C2B; phosphoinositide-3-kinase regulatory subunit alpha/beta/delta: 107208273, PIK3R2, PIK3R1.
* 1-Phosphatidyl-1D-myo-inositol 3-phosphate => 1-Phosphatidyl-1D-myo-inositol 3,5-bisphosphate. ATP + 1-Phosphatidyl-1D-myo-inositol 3-phosphate <=> ADP + 1-Phosphatidyl-1D-myo-inositol 3,5-bisphosphate (R05802, EC 2.7.1.150). Catalysed by 1-phosphatidylinositol-3-phosphate 5-kinase: PIKFYVE (107207464).
* 1-Phosphatidyl-1D-myo-inositol 3,5-bisphosphate => 1-Phosphatidyl-1D-myo-inositol 5-phosphate. 1-Phosphatidyl-1D-myo-inositol 3,5-bisphosphate + H2O <=> 1-Phosphatidyl-1D-myo-inositol 5-phosphate + Orthophosphate (R10928, EC 3.1.3.95). Catalysed by myotubularin: MTM1; myotubularin-related protein 1/2: MTMR2 (107203305), MTMR1 (107203728); myotubularin-related protein 3/4: MTMR3 (107211658), MTMR4 (107212904); myotubularin-related protein 6/7/8: MTMR7 (107203105), MTMR8 (107203999), MTMR6 (107208489); myotubularin-related protein 14: MTMR14 (107210220).
* 1-Phosphatidyl-1D-myo-inositol 5-phosphate => 1-Phosphatidyl-D-myo-inositol 4,5-bisphosphate. ATP + 1-Phosphatidyl-1D-myo-inositol 5-phosphate <=> ADP + 1-Phosphatidyl-D-myo-inositol 4,5-bisphosphate (R05803, EC 2.7.1.149). Catalysed by 1-phosphatidylinositol-5-phosphate 4-kinase: PIP4K2A (107198289), PIP4K2B (107198819), 107199398.
* 1-Phosphatidyl-D-myo-inositol 4,5-bisphosphate => Phosphatidylinositol-3,4,5-trisphosphate. ATP + 1-Phosphatidyl-D-myo-inositol 4,5-bisphosphate <=> ADP + Phosphatidylinositol-3,4,5-trisphosphate (R04545, EC 2.7.1.153). Catalysed by phosphatidylinositol-4,5-bisphosphate 3-kinase catalytic subunit alpha/beta/delta: PIK3CA (107208827), PIK3CB (107208852), PIK3CD (107213667); phosphoinositide-3-kinase regulatory subunit alpha/beta/delta: 107208273, PIK3R2, PIK3R1.
* Phosphatidylinositol-3,4,5-trisphosphate => 1-Phosphatidyl-D-myo-inositol 4,5-bisphosphate. Phosphatidylinositol-3,4,5-trisphosphate + H2O <=> 1-Phosphatidyl-D-myo-inositol 4,5-bisphosphate + Orthophosphate (R04513, EC 3.1.3.67). Catalysed by phosphatidylinositol-3,4,5-trisphosphate 3-phosphatase and dual-specificity protein phosphatase PTEN: PTEN.
* 1-Phosphatidyl-D-myo-inositol 4,5-bisphosphate => 1-Phosphatidyl-1D-myo-inositol 5-phosphate. 1-Phosphatidyl-D-myo-inositol 4,5-bisphosphate + H2O <=> 1-Phosphatidyl-1D-myo-inositol 5-phosphate + Orthophosphate (R08981, EC 3.1.3.78). Catalysed by phosphatidylinositol-4,5-bisphosphate 4-phosphatase: PIP4P1 (107199089), PIP4P2 (107200089).
* Phosphatidylinositol-3,4,5-trisphosphate => 1-Phosphatidyl-1D-myo-inositol 3,4-bisphosphate. Phosphatidylinositol-3,4,5-trisphosphate + H2O <=> 1-Phosphatidyl-1D-myo-inositol 3,4-bisphosphate + Orthophosphate (R09827, EC 3.1.3.36, 3.1.3.86). Catalysed by inositol polyphosphate 5-phosphatase INPP5B/F: OCRL, INPP5B; phosphatidylinositol-3,4,5-trisphosphate 5-phosphatase 1: INPP5D (107208645); phosphatidylinositol-3,4,5-trisphosphate 5-phosphatase 2: 107203647, INPPL1 (107212504); inositol polyphosphate 5-phosphatase INPP5E: INPP5E; synaptojanin: SYNJ2, SYNJ1.
* 1-Phosphatidyl-1D-myo-inositol 3,4-bisphosphate => 1-Phosphatidyl-1D-myo-inositol 4-phosphate. 1-Phosphatidyl-1D-myo-inositol 3,4-bisphosphate + H2O <=> 1-Phosphatidyl-1D-myo-inositol 4-phosphate + Orthophosphate (R06875, EC 3.1.3.64). Catalysed by myotubularin: MTM1.
* 1-Phosphatidyl-1D-myo-inositol 4-phosphate => 1,2-Diacyl-sn-glycerol + 1D-myo-Inositol 1,4-bisphosphate. 1-Phosphatidyl-1D-myo-inositol 4-phosphate + H2O <=> 1D-myo-Inositol 1,4-bisphosphate + 1,2-Diacyl-sn-glycerol (R10952, EC 3.1.4.11). Catalysed by phosphatidylinositol phospholipase C, gamma-1: 107200506, PLCG1; phosphatidylinositol phospholipase C, delta: PLCD1, PLCD4, PLCD3; phosphatidylinositol phospholipase C, beta: PLCB1, PLCB4, PLCB2; phosphatidylinositol phospholipase C, gamma-2: PLCG2; phosphatidylinositol phospholipase C, epsilon: PLCE1.
* 1-Phosphatidyl-1D-myo-inositol 4-phosphate => 1-Phosphatidyl-D-myo-inositol. 1-Phosphatidyl-1D-myo-inositol 4-phosphate + H2O <=> 1-Phosphatidyl-D-myo-inositol + Orthophosphate (R11680, EC 3.1.3.-). Catalysed by phosphatidylinositol 4-phosphatase: SACM1L (107200643); phosphatidylinositol 4-phosphatase: INPP5F (107206901).
* 1-Phosphatidyl-D-myo-inositol => 1-Phosphatidyl-1D-myo-inositol 5-phosphate. ATP + 1-Phosphatidyl-D-myo-inositol <=> ADP + 1-Phosphatidyl-1D-myo-inositol 5-phosphate (R10951, EC 2.7.1.150). Catalysed by 1-phosphatidylinositol-3-phosphate 5-kinase: PIKFYVE.

## Other genes on the map
* BPNT2 (107200422): Golgi-resident adenosine 3',5'-bisphosphate 3'-phosphatase [K15759; EC 3.1.3.7]
* ITPR1 (107210255): inositol 1,4,5-trisphosphate receptor type 1 isoform X3 [K04958]
* ITPR2 (107204618): inositol 1,4,5-trisphosphate receptor type 2 isoform X1 [K04959]
* ITPR3 (107214964): inositol 1,4,5-trisphosphate receptor type 3 isoform X1 [K04960]
* PRKCA (107212334): protein kinase C alpha type isoform X1 [K02677; EC 2.7.11.13]
* PRKCB (107211235): protein kinase C beta type isoform X1 [K19662; EC 2.7.11.13]
* CALM2 (107201314): calmodulin-2 isoform X1 [K02183]
* 107204237: calmodulin, striated muscle [K02183]
* CALM1 (107205523): calmodulin-1 [K02183]
* CALML4 (107209103): calmodulin-like protein 4 [K02183]

This pathway is Phosphatidylinositol signaling system - Parus major (Great Tit).
KEGG pathway pmaj04070
Class: Environmental Information Processing > Signal transduction
